Choline degradation in Andreesenella acetica

Class: Amine and polyamine metabolism. Proteins placed by automatic annotation (unreviewed entries).

Member: choline trimethylamine-lyase (EC 4.3.99.4). Genes: pflD3 (CACET_c30180, A0A0D8IBN8)
  choline = trimethylamine + acetaldehyde [RHEA:35095]
Member. Genes: pflC2 (CACET_c30170, A0A0D8IAT4)
  glycyl-[protein] + reduced [flavodoxin] + S-adenosyl-L-methionine = glycin-2-yl radical-[protein] + semiquinone [flavodoxin] + 5'-deoxyadenosine + L-methionine + H(+) [RHEA:61976]
